Tyrosine metabolism in Gordonibacter pamelaeae ERR2221155
Subsystem of AGORA2 Gordonibacter pamelaeae ERR2221155, a genome-scale metabolic model of Gordonibacter pamelaeae ERR2221155, version 2.01. It holds 4 reactions and 5 genes.
Reactions are grouped by the subsystem they have in other AGORA2 strains.

reaction | equation | compartment | EC | gene rule | PMID
5C2O3EDDC: 5 carboxy 2 oxohept 3 enedioate decarboxylation | 5-Carboxy-2-oxohept-3-enedioate + H+ → 2-Hydroxyhepta-2-4-dienedioate + CO2 | cytoplasm | 4.1.1.68 | ERR2221155.contigs.RAST.CDS.1071 | -
PPND: prephenate dehydrogenase | NAD+ + Prephenate → 3-(4-hydroxyphenyl)pyruvate + CO2 + NADH | cytoplasm | 1.3.1.12 | ERR2221155.contigs.RAST.CDS.37 | -
TYRTA: Tyrosine Transaminase | 2-Oxoglutarate + L-tyrosine ⇌ 3-(4-hydroxyphenyl)pyruvate + L-glutamate | cytoplasm | 2.6.1.1, 2.6.1.5, 2.6.1.57, 2.6.1.9 | ERR2221155.contigs.RAST.CDS.3100 or ERR2221155.contigs.RAST.CDS.1876 or ERR2221155.contigs.RAST.CDS.3100 or (unknown gene and ERR2221155.contigs.RAST.CDS.512) | -
PPND2: PrephenateNADP+ oxidoreductase(decarboxylating) | NADP+ + Prephenate → 3-(4-hydroxyphenyl)pyruvate + CO2 + NADPH | cytoplasm | 1.3.1.13 | ERR2221155.contigs.RAST.CDS.37 | -